# Cell wall organisation > cellulose > cellulose synthase complex (CSC) > CSC components

Organism: Panicum hallii
Source: MapMan bin assignment (PLAZA 5.0)

Cell wall organisation > cellulose > cellulose synthase complex (CSC) > CSC components > cellulose synthase (CesA) (13):
- Pahal.9G227600
- Pahal.5G158000
- Pahal.5G492332
- Pahal.2G268800
- Pahal.4G090900
- Pahal.9G018900
- Pahal.5G491500
- Pahal.4G078700
- Pahal.2G075200
- Pahal.2G094100
- Pahal.3G136700
- Pahal.9G041200
- Pahal.2G110900

Cell wall organisation > cellulose > cellulose synthase complex (CSC) > CSC components > class-A endo-1,4-beta-glucanase (KOR) (4):
Pahal.7G205300, Pahal.9G097300, Pahal.7G205500, Pahal.9G479400

Identifier: 21.1.1.1
Parent bin: Cell wall organisation > cellulose > cellulose synthase complex (CSC)
Child terms with annotated genes: Cell wall organisation > cellulose > cellulose synthase complex (CSC) > CSC components > cellulose synthase (CesA) (13); Cell wall organisation > cellulose > cellulose synthase complex (CSC) > CSC components > class-A endo-1,4-beta-glucanase (KOR) (4)
